One subsystem of EMBL GEMs Chlorobaculum limnaeum DSM 1677, a genome-scale metabolic model of Chlorobaculum limnaeum DSM 1677: 3 reactions and 1 gene.
The model file names no subsystems; reactions are grouped by the subsystem or pathway that their identifiers have in BiGG, VMH, KEGG or MetaCyc, so a group may be only a fragment of its pathway.

reaction | equation | compartment | EC | gene rule | PMID
3-oxoadipate enol-lactone hydrolase | H2O + 5-Oxo-4,5-dihydrofuran-2-acetate → H+ + 3-Oxoadipate | cytosol | 3.1.1.24 | WP_069809225.1 | -
Protocatechuate 3 4 dioxygenase | O2 + 3,4-Dihydroxybenzoate → 2 H+ + Cis,cis-Butadiene-1,2,4-tricarboxylate | cytosol | 1.13.11.3 | - | -
MUCCY kt | H+ + Cis,cis-Butadiene-1,2,4-tricarboxylate → 4-Carboxymuconolactone | cytosol | 5.5.1.2 | - | -

Subsystem: Aromatic Compounds Degradation, B Ketoadipate pathway